# Glycine, serine and threonine metabolism - Parazoarcus communis
KEGG pathway acom00260
Organism: Parazoarcus communis (Prokaryotes > Bacteria > Betaproteobacteria > Parazoarcus)
Genes are placed on KEGG's reference pathway by orthology. The organism may not use every step.
Class: Metabolism > Amino acid metabolism

[Threonine biosynthesis, aspartate => homoserine => threonine (module M00018, complete in this genome)]
1) L-Aspartate => 4-Phospho-L-aspartate. ATP + L-Aspartate <=> ADP + 4-Phospho-L-aspartate (R00480, EC 2.7.2.4). Catalysed by aspartate kinase: CEW83_14270.
2) 4-Phospho-L-aspartate => L-Aspartate 4-semialdehyde. L-Aspartate 4-semialdehyde + Orthophosphate + NADP+ <=> 4-Phospho-L-aspartate + NADPH + H+ (R02291, EC 1.2.1.11). Catalysed by aspartate-semialdehyde dehydrogenase: asd (CEW83_00415).
3) L-Aspartate 4-semialdehyde <=> L-Homoserine. L-Homoserine + NAD+ <=> L-Aspartate 4-semialdehyde + NADH + H+ (R01773, EC 1.1.1.3). Catalysed by homoserine dehydrogenase: CEW83_05895. Alternatively: L-Homoserine + NADP+ <=> L-Aspartate 4-semialdehyde + NADPH + H+ (R01775, EC 1.1.1.3). Catalysed by homoserine dehydrogenase: CEW83_05895.
4) L-Homoserine => O-Phospho-L-homoserine. ATP + L-Homoserine <=> ADP + O-Phospho-L-homoserine (R01771, EC 2.7.1.39). Catalysed by phosphoserine / homoserine phosphotransferase: CEW83_17160; homoserine kinase type II: CEW83_19840.
5) O-Phospho-L-homoserine => L-Threonine. O-Phospho-L-homoserine + H2O <=> L-Threonine + Orthophosphate (R01466, EC 4.2.3.1). Catalysed by threonine synthase: CEW83_05825.

[Serine biosynthesis, glycerate-3P => serine (module M00020, complete in this genome)]
1) 3-Phospho-D-glycerate <=> 3-Phosphonooxypyruvate. 3-Phospho-D-glycerate + NAD+ <=> 3-Phosphonooxypyruvate + NADH + H+ (R01513, EC 1.1.1.95). Catalysed by D-3-phosphoglycerate dehydrogenase / 2-oxoglutarate reductase: CEW83_02995.
2) 3-Phosphonooxypyruvate <=> O-Phospho-L-serine. O-Phospho-L-serine + 2-Oxoglutarate <=> 3-Phosphonooxypyruvate + L-Glutamate (R04173, EC 2.6.1.52). Catalysed by phosphoserine aminotransferase: CEW83_00535.
3) O-Phospho-L-serine => L-Serine. O-Phospho-L-serine + H2O <=> L-Serine + Orthophosphate (R00582, EC 3.1.3.3). Catalysed by phosphoserine phosphatase: serB (CEW83_04665); phosphoserine / homoserine phosphotransferase: CEW83_17160.

[Glycine cleavage system (module M00621, complete in this genome)]
1) Glycine + Lipoylprotein <=> [Protein]-S8-aminomethyldihydrolipoyllysine + CO2 (R03425, EC 1.4.4.2). Catalysed by glycine cleavage system P protein (glycine dehydrogenase): gcvP (CEW83_05200).
2) [Protein]-S8-aminomethyldihydrolipoyllysine + Tetrahydrofolate <=> Dihydrolipoylprotein + 5,10-Methylenetetrahydrofolate + Ammonia (R04125, EC 2.1.2.10). Catalysed by glycine cleavage system T protein (aminomethyltransferase): gcvT (CEW83_05190).
3) Dihydrolipoylprotein => Lipoylprotein. Dihydrolipoylprotein + NAD+ <=> Lipoylprotein + NADH + H+ (R03815, EC 1.8.1.4). Catalysed by dihydrolipoyl dehydrogenase: lpdA (CEW83_01400), lpdA (CEW83_01820), lpdA (CEW83_07760).
4) From the substrate of step 2: Glycine + Tetrahydrofolate => Ammonia + 5,10-Methylenetetrahydrofolate. Glycine + Tetrahydrofolate + NAD+ <=> 5,10-Methylenetetrahydrofolate + Ammonia + CO2 + NADH + H+ (R01221, EC 1.4.1.27). Catalysed by glycine cleavage system P protein (glycine dehydrogenase): gcvP; dihydrolipoyl dehydrogenase: lpdA; glycine cleavage system T protein (aminomethyltransferase): gcvT; glycine cleavage system H protein: gcvH (CEW83_05195).

[Betaine degradation, bacteria, betaine => pyruvate (module M00975, partly present)]
1) Betaine => N,N-Dimethylglycine. Reaction R13016. No gene is listed for this step.
2) N,N-Dimethylglycine => Sarcosine. Reaction R01564 or R01565 or R13028. No gene is listed for this step.
3) Sarcosine => Glycine. Sarcosine + H2O + Oxygen <=> Glycine + Formaldehyde + Hydrogen peroxide (R00610, EC 1.5.3.1). Catalysed by sarcosine oxidase, subunit alpha: CEW83_16645; sarcosine oxidase, subunit beta: CEW83_16635; sarcosine oxidase, subunit delta: CEW83_16640; sarcosine oxidase, subunit gamma: CEW83_16650. Alternatively: Sarcosine + Tetrahydrofolate + Oxygen <=> Glycine + 5,10-Methylenetetrahydrofolate + Hydrogen peroxide (R12967, EC 1.5.3.24). Catalysed by sarcosine oxidase, subunit alpha: CEW83_16645; sarcosine oxidase, subunit beta: CEW83_16635; sarcosine oxidase, subunit delta: CEW83_16640; sarcosine oxidase, subunit gamma: CEW83_16650.
4) Glycine <=> L-Serine. 5,10-Methylenetetrahydrofolate + Glycine + H2O <=> Tetrahydrofolate + L-Serine (R00945, EC 2.1.2.1). Catalysed by glycine hydroxymethyltransferase: glyA (CEW83_20785).
5) L-Serine => Pyruvate. L-Serine <=> Pyruvate + Ammonia (R00220, EC 4.3.1.17, 4.3.1.19). Catalysed by L-serine dehydratase: CEW83_00680; threonine dehydratase: CEW83_01855, ilvA (CEW83_20165).

[Ectoine degradation, ectoine => aspartate (module M00919, partly present)]
1) Ectoine => N(alpha)-Acetyl-L-2,4-diaminobutyrate. Ectoine + H2O <=> N(alpha)-Acetyl-L-2,4-diaminobutyrate (R09800, EC 3.5.4.44). Catalysed by ectoine hydrolase: doeA (CEW83_01835), doeA (CEW83_01840).
2) N(alpha)-Acetyl-L-2,4-diaminobutyrate => L-2,4-Diaminobutanoate. N(alpha)-Acetyl-L-2,4-diaminobutyrate + H2O <=> L-2,4-Diaminobutanoate + Acetate (R09801, EC 3.5.1.125). Catalysed by N2-acetyl-L-2,4-diaminobutanoate deacetylase: doeB (CEW83_01830).
3) L-2,4-Diaminobutanoate => L-Aspartate 4-semialdehyde. Reaction R06977. No gene is listed for this step.
4) L-Aspartate 4-semialdehyde => L-Aspartate. Reaction R09805. No gene is listed for this step.

[Further reactions]
  5-Hydroxyectoine <=> (2S,3S)-2-Acetamido-3-hydroxy-4-aminobutyrate. 5-Hydroxyectoine + H2O <=> (2S,3S)-2-Acetamido-3-hydroxy-4-aminobutyrate (R13638, EC 3.5.4.44). Catalysed by ectoine hydrolase: doeA.
  (2S,3S)-2-Acetamido-3-hydroxy-4-aminobutyrate => 4-Amino-L-allothreonine. (2S,3S)-2-Acetamido-3-hydroxy-4-aminobutyrate + H2O <=> 4-Amino-L-allothreonine + Acetate (R13639, EC 3.5.1.125). Catalysed by N2-acetyl-L-2,4-diaminobutanoate deacetylase: doeB.
  L-Threonine <=> Glycine. L-Threonine <=> Glycine + Acetaldehyde (R00751, EC 4.1.2.48). Catalysed by threonine aldolase: CEW83_07215.
  Creatine => Sarcosine. Creatine + H2O <=> Sarcosine + Urea (R01566, EC 3.5.3.3). Catalysed by creatinase: CEW83_15360.
  Glycine <=> L-Allothreonine. L-Allothreonine <=> Glycine + Acetaldehyde (R06171, EC 4.1.2.48). Catalysed by threonine aldolase: CEW83_07215.
  L-Threonine => 2-Oxobutanoate. L-Threonine <=> 2-Oxobutanoate + Ammonia (R00996, EC 4.3.1.19). Catalysed by threonine dehydratase: CEW83_01855, ilvA.
  L-Serine <=> D-Serine (R00589, EC 5.1.1.10). Catalysed by amino-acid racemase: CEW83_05570.
  L-Serine => Phosphatidylserine. CDP-diacylglycerol + L-Serine <=> CMP + Phosphatidylserine (R01800, EC 2.7.8.8). Catalysed by CDP-diacylglycerol---serine O-phosphatidyltransferase: pssA (CEW83_09015).
  L-Serine => L-Tryptophan. L-Serine + Indoleglycerol phosphate <=> L-Tryptophan + D-Glyceraldehyde 3-phosphate + H2O (R02722, EC 4.2.1.20). Catalysed by tryptophan synthase alpha chain: CEW83_00445; tryptophan synthase beta chain: trpB (CEW83_00440).
  D-Glycerate <=> Hydroxypyruvate. D-Glycerate + NAD+ <=> Hydroxypyruvate + NADH + H+ (R01388, EC 1.1.1.29). Catalysed by glycerate dehydrogenase: CEW83_02755, CEW83_05860.
  D-Glycerate => 2-Phospho-D-glycerate. D-Glycerate + ATP <=> 2-Phospho-D-glycerate + ADP (R08572, EC 2.7.1.165). Catalysed by glycerate 2-kinase: CEW83_01925, CEW83_02750.
  2-Phospho-D-glycerate <=> 3-Phospho-D-glycerate (R01518, EC 5.4.2.11). Catalysed by 2,3-bisphosphoglycerate-dependent phosphoglycerate mutase: gpmA (CEW83_20750); 2,3-bisphosphoglycerate-dependent phosphoglycerate mutase: CEW83_20790.

[Modules complete in this genome]
  Serine biosynthesis, glycerate-3P => serine (M00020)
  Threonine biosynthesis, aspartate => homoserine => threonine (M00018)
  Glycine cleavage system (M00621)
